Organism: Dryoscopus gambensis. Proteins placed by automatic annotation (unreviewed entries).

Sub-pathway: acetoacetate and fumarate from L-phenylalanine
Step 2 of 6: tyrosine transaminase (EC 2.6.1.5); aromatic-amino-acid transaminase (EC 2.6.1.57). Genes: Tat (DRYGAM_R09875, A0A851E501)
  L-tyrosine + 2-oxoglutarate = 3-(4-hydroxyphenyl)pyruvate + L-glutamate [RHEA:15093]
Step 4 of 6: homogentisate 1,2-dioxygenase (EC 1.13.11.5). Genes: Hgd (DRYGAM_R13151, A0A851E7W9)
  homogentisate + O2 = 4-maleylacetoacetate + H(+) [RHEA:15449]
Step 5 of 6: maleylacetoacetate isomerase (EC 5.2.1.2); glutathione transferase (EC 2.5.1.18). Genes: Gstz1 (DRYGAM_R08565, A0A851E6K4)
  4-maleylacetoacetate = 4-fumarylacetoacetate [RHEA:14817]
  RX + glutathione = an S-substituted glutathione + a halide anion + H(+) [RHEA:16437]
Step 6 of 6: fumarylacetoacetase (EC 3.7.1.2). Genes: Fah (DRYGAM_R02087, A0A851E374)
  4-fumarylacetoacetate + H2O = acetoacetate + fumarate + H(+) [RHEA:10244]

Pathway: L-phenylalanine degradation (amino-acid degradation) in Dryoscopus gambensis.
